Acetyl-CoA biosynthesis in Microbacterium esteraromaticum

Class: Metabolic intermediate biosynthesis. Proteins placed by automatic annotation (unreviewed entries).

Sub-pathway: acetyl-CoA from acetate
Step 1 of 2: acetate kinase (EC 2.7.2.1). Genes: ackA (FM104_00715, A0A1R4I9M1)
  acetate + ATP = acetyl phosphate + ADP [RHEA:11352]
Step 2 of 2: phosphate acetyltransferase (EC 2.3.1.8). Genes: FM104_00720 (A0A1R4I837)
  acetyl-CoA + phosphate = acetyl phosphate + CoA [RHEA:19521]
